Secondary metabolism > phenolics > flavonoid biosynthesis > anthocyanidins
Ananas comosus, MapMan bin assignment (PLAZA 5.0)

Identifier: 9.2.2.10
Parent bin: Secondary metabolism > phenolics > flavonoid biosynthesis
Child terms with annotated genes: Secondary metabolism > phenolics > flavonoid biosynthesis > anthocyanidins > dihydroflavonol 4-reductase (1); Secondary metabolism > phenolics > flavonoid biosynthesis > anthocyanidins > anthocyanidin reductase (1); Secondary metabolism > phenolics > flavonoid biosynthesis > anthocyanidins > leucoanthocyanidin reductase (1)

Secondary metabolism > phenolics > flavonoid biosynthesis > anthocyanidins > dihydroflavonol 4-reductase (1):
Aco006769

Secondary metabolism > phenolics > flavonoid biosynthesis > anthocyanidins > anthocyanidin reductase (1):
- Aco014888

Secondary metabolism > phenolics > flavonoid biosynthesis > anthocyanidins > leucoanthocyanidin reductase (1):
LOC109721071
